L-homocysteine biosynthesis in Letharia columbiana

Class: Amino-acid biosynthesis. Proteins placed by automatic annotation (unreviewed entries).

Sub-pathway: L-homocysteine from S-adenosyl-L-homocysteine
Step 1 of 1: adenosylhomocysteinase (EC 3.13.2.1). Genes: HO173_005079 (A0A8H6FXZ8)
  S-adenosyl-L-homocysteine + H2O = L-homocysteine + adenosine [RHEA:21708]
